Protein lipoylation via exogenous pathway in Planococcus glaciei

Class: Protein modification. Proteins placed by automatic annotation (unreviewed entries).

Sub-pathway: protein N(6)-(lipoyl)lysine from lipoate
Step 1 of 2: lipoate--protein ligase (EC 6.3.1.20). Genes: HF394_12930 (A0A7H8QBJ1)
  L-lysyl-[lipoyl-carrier protein] + (R)-lipoate + ATP = N(6)-[(R)-lipoyl]-L-lysyl-[lipoyl-carrier protein] + AMP + diphosphate + H(+) [RHEA:49288]
